D-Amino acid metabolism - Persicimonas caeni
KEGG pathway pcay00470
Organism: Persicimonas caeni (Prokaryotes > Bacteria > Deltaproteobacteria > Persicimonas)
Projected from a reference pathway through KEGG orthologs, so not all of it need apply to this organism.
Class: Metabolism > Metabolism of other amino acids

Reactions
D-Ornithine <=> 5-Amino-2-oxopentanoic acid. D-Ornithine + 2-Oxo acid <=> 5-Amino-2-oxopentanoic acid + D-Amino acid (R02459, EC 2.6.1.21). Catalysed by D-alanine transaminase: FRD00_26645.
D-Arginine <=> 5-Guanidino-2-oxopentanoate. D-Arginine + 2-Oxo acid <=> 5-Guanidino-2-oxopentanoate + D-Amino acid (R02924, EC 2.6.1.21). Catalysed by D-alanine transaminase: FRD00_26645.
L-Alanine <=> D-Alanine (R00401, EC 5.1.1.1). Catalysed by Alr-MurF fusion protein: alr (FRD00_13060).
D-Alanine <=> Pyruvate. D-Alanine + 2-Oxoglutarate <=> Pyruvate + D-Glutamate (R01148, EC 2.6.1.21). Catalysed by D-alanine transaminase: FRD00_26645.
D-Alanine => D-Alanyl-D-alanine. ATP + 2 D-Alanine <=> ADP + Orthophosphate + D-Alanyl-D-alanine (R01150, EC 6.3.2.4). Catalysed by D-alanine-D-alanine ligase: FRD00_08020, FRD00_29690.
D-Alanine <=> Pyruvate. D-Amino acid + Pyruvate <=> 2-Oxo acid + D-Alanine (R01344, EC 2.6.1.21). Catalysed by D-alanine transaminase: FRD00_26645.
D-Glutamine => D-Glutamate. D-Glutamine + H2O <=> D-Glutamate + Ammonia (R01579, EC 3.5.1.2). Catalysed by phosphoribosylformylglycinamidine synthase subunit PurQ / glutaminase: purQ (FRD00_00200).
D-Glutamate => UDP-N-acetylmuramoyl-L-alanyl-D-glutamate. ATP + UDP-N-acetylmuramoyl-L-alanine + D-Glutamate <=> ADP + Orthophosphate + UDP-N-acetylmuramoyl-L-alanyl-D-glutamate (R02783, EC 6.3.2.9). Catalysed by UDP-N-acetylmuramoylalanine--D-glutamate ligase: murD (FRD00_28995).
L-Glutamate <=> D-Glutamate (R00260, EC 5.1.1.3). Catalysed by glutamate racemase: FRD00_21095.
D-Phenylalanine <=> Phenylpyruvate. D-Phenylalanine + 2-Oxoglutarate <=> Phenylpyruvate + D-Glutamate (R01582, EC 2.6.1.21). Catalysed by D-alanine transaminase: FRD00_26645.
LL-2,6-Diaminoheptanedioate <=> meso-2,6-Diaminoheptanedioate (R02735, EC 5.1.1.7). Catalysed by diaminopimelate epimerase: dapF (FRD00_28845).
meso-2,6-Diaminoheptanedioate => L-Lysine. meso-2,6-Diaminoheptanedioate <=> L-Lysine + CO2 (R00451, EC 4.1.1.20). Catalysed by diaminopimelate decarboxylase: FRD00_10485; bifunctional diaminopimelate decarboxylase / aspartate kinase: FRD00_21630.
D-Lysine => 6-Amino-2-oxohexanoate. D-Lysine + 2-Oxo acid <=> 6-Amino-2-oxohexanoate + D-Amino acid (R02851, EC 2.6.1.21). Catalysed by D-alanine transaminase: FRD00_26645.
D-Lysine <=> (2R,5S)-2,5-Diaminohexanoate (R02852, EC 5.4.3.3). Catalysed by beta-lysine 5,6-aminomutase alpha subunit: FRD00_11200; beta-lysine 5,6-aminomutase beta subunit: FRD00_21455.
